Organism: Zea mays Ki11
Source: MaizeGDB_E2P2_Ki11 E2P2 pathway table (computationally predicted pathway/genome database)

Steps:
1. 4-coumarate + coenzyme A + ATP => (E)-4-coumaroyl-CoA + AMP + diphosphate (EC 6.2.1.12)
   enzyme: 4-coumarate--CoA ligase, encoded by Zm00030ab002740, Zm00030ab004740, Zm00030ab040670, Zm00030ab049000, Zm00030ab178590, Zm00030ab188790, Zm00030ab234910, Zm00030ab299640, Zm00030ab391810, Zm00030ab406240
2. (E)-4-coumaroyl-CoA + 2-oxoglutarate + dioxygen => 2,4-dihydroxycinnamoyl-CoA + succinate + CO2 (EC 1.14.11)
   no enzyme is linked to this step in the database
3. 2,4-dihydroxycinnamoyl-CoA => umbelliferone + coenzyme A (spontaneous)

Genes (10): Zm00030ab002740, Zm00030ab004740, Zm00030ab040670, Zm00030ab049000, Zm00030ab178590, Zm00030ab188790, Zm00030ab234910, Zm00030ab299640, Zm00030ab391810, Zm00030ab406240

This is the pathway umbelliferone biosynthesis

Identifier: PWY-6982
Pathway class: Coumarins Biosynthesis
Linked pathways: 4-coumarate -> phenylpropanoid biosynthesis, initial reactions
Evidence in the reference record: computational

Summary (from the reference record of this pathway):
Umbelliferone is a coumarin found in all higher plants and an important intermediate in the synthesis of more complex derivatives, such as poly-hydroxylated/methoxylated/prenylated coumarins, furanocoumarins and pyranocoumarins. Early tracer experiments performed with Anthoxanthum nitens (vanilla grass) and Melilotus officinalis [PMID 13805037] and with Lavandula angustifolia (lavender) [PMID 13873722] showed that cinnamate is incorporated into coumarin and 7-hydroxycoumarins and that para-hydroxylation was a prerequisite for ortho-hydroxylation. These observations lead to proposing that umbelliferone is formed after the ortho-hydroxylation of 4-coumarate that leads to synthesis of 2,4-dihydroxycinnamate, and that the latter is subsequently transformed into umbelliferone by the spontaneous closure of the lactone ring, which occurs under acidic or neutral conditions (reviewed in ). 4-coumaroyl 2'-hydroxylase, a 2-oxoglutarate-dependent dioxygenase enzyme that catalyzes this hydroxylation, was identified much later from the common rue, Ruta graveolens [PMID 22168819]. The purified enzyme could not accept 4-coumarate, but catalyzed the hydroxylation of the activated form 4-coumaroyl-CoA, producing 2,4-dihydroxycinnamate which undergoes spontaneous lactonization to form umbelliferone. The same enzyme can also hydroxylate 6'-hydroxyferuloyl-CoA, forming 6'-hydroxyferuloyl-CoA that lactonizes spontaneously to form scopoletin [PMID 22168819] (see scopoletin biosynthesis). and
